One subsystem of AGORA2 Propionibacterium granulosum DSM 20700, a genome-scale metabolic model of Propionibacterium granulosum DSM 20700, version 2.01: 9 reactions and 9 genes.
Reactions are grouped by the subsystem they have in other AGORA2 strains.

- D-Erythrose 4-phosphate + H2O + Phosphoenolpyruvate → 2-Dehydro-3-deoxy-D-arabino-heptonate 7-phosphate + phosphate in the cytoplasm. 3-deoxy-D-arabino-heptulosonate 7-phosphate synthetase (EC 4.1.2.15), encoded by unknown genes and g.207782.CDS.1586.
- 2-Dehydro-3-deoxy-D-arabino-heptonate 7-phosphate → 3-Dehydroquinate + phosphate in the cytoplasm. 3-dehydroquinate synthase (EC 4.2.3.4), encoded by g.207782.CDS.314.
- 3-Dehydroquinate → 3-Dehydroshikimate + H2O in the cytoplasm. 3-dehydroquinate dehydratase, irreversible (EC 4.2.1.10), encoded by g.207782.CDS.1460.
- 3-Dehydroshikimate + H+ + NADPH ⇌ NADP+ + Shikimate in the cytoplasm. shikimate dehydrogenase (EC 1.1.1.25), encoded by g.207782.CDS.454.
- ATP + Shikimate → ADP + H+ + Shikimate 5-phosphate in the cytoplasm. shikimate kinase (EC 2.7.1.71), encoded by g.207782.CDS.819.
- Phosphoenolpyruvate + Shikimate 5-phosphate ⇌ 5-O-(1-Carboxyvinyl)-3-phosphoshikimate + phosphate in the cytoplasm. 3-phosphoshikimate 1-carboxyvinyltransferase (EC 2.5.1.19), encoded by g.207782.CDS.13.
- 5-O-(1-Carboxyvinyl)-3-phosphoshikimate → chorismate + phosphate in the cytoplasm. chorismate synthase (EC 4.2.3.5), encoded by g.207782.CDS.335.
- L-Arogenate + Oxaloacetate ⇌ L-aspartate + Prephenate in the cytoplasm. L-arogenate:2-oxoglutarate aminotransferase (EC 2.6.1.57), encoded by g.207782.CDS.324.
- 2-Oxoglutarate + L-phenylalanine ⇌ L-glutamate + keto-phenylpyruvate in the cytoplasm. Phenylalanine Transaminase (EC 2.6.1.1, 2.6.1.42, 2.6.1.5, 2.6.1.57, 2.6.1.58, 2.6.1.9), encoded by g.207782.CDS.859 and g.207782.CDS.324.

Genes: g.207782.CDS.335, g.207782.CDS.1586, g.207782.CDS.314, g.207782.CDS.1460, g.207782.CDS.324, g.207782.CDS.859, g.207782.CDS.13, g.207782.CDS.454, g.207782.CDS.819

Subsystem: Phenylalanine metabolism